CTP biosynthesis via de novo pathway in Kosmotoga olearia TBF 19.5.1

Class: Pyrimidine metabolism. Proteins placed by automatic annotation (unreviewed entries).

Sub-pathway: UDP from UMP (UMPK route)
Step 1 of 1: UMP kinase (EC 2.7.4.22). Genes: pyrH (Kole_1706, C5CFP4)
  UMP + ATP = UDP + ADP [RHEA:24400]

Sub-pathway: CTP from UDP
Step 2 of 2: CTP synthase (glutamine hydrolyzing) (EC 6.3.4.2). Genes: pyrG (Kole_0274, C5CD55)
  UTP + L-glutamine + ATP + H2O = CTP + L-glutamate + ADP + phosphate + 2 H(+) [RHEA:26426]
  UTP + NH4(+) + ATP = CTP + ADP + phosphate + 2 H(+) [RHEA:16597]
  L-glutamine + H2O = L-glutamate + NH4(+) [RHEA:15889]
